Pathway: GnRH signaling pathway - Pogoniulus pusillus (red-fronted tinkerbird)
KEGG pathway ppus04912
Organism: Pogoniulus pusillus (red-fronted tinkerbird) (Eukaryotes > Animals > Birds > other Telluraves)
Genes are placed on KEGG's reference pathway by orthology. The organism may not use every step.
Only part of this genome's gene assignments is listed here.
Class: Organismal Systems > Endocrine system

Gonadotropin-releasing hormone (GnRH) secretion from the hypothalamus acts upon its receptor in the anterior pituitary to regulate the production and release of the gonadotropins, LH and FSH. The GnRHR is coupled to Gq/11 proteins to activate phospholipase C which transmits its signal to diacylglycerol (DAG) and inositol 1,4,5-trisphosphate (IP3). DAG activates the intracellular protein kinase C (PKC) pathway and IP3 stimulates release of intracellular calcium. In addition to the classical Gq/11, coupling of Gs is occasionally observed in a cell-specific fashion. Signaling downstream of protein kinase C (PKC) leads to transactivation of the epidermal growth factor (EGF) receptor and activation of mitogen-activated protein kinases (MAPKs), including extracellular-signal-regulated kinase (ERK), Jun N-terminal kinase (JNK) and p38 MAPK. Active MAPKs translocate to the nucleus, resulting in activation of transcription factors and rapid induction of early genes.

## Interactions and regulation (reference wiring, genes placed by orthology)
Key: -> activation, -| inhibition, => induced expression, =| repressed expression, --- binding, -+- dissociation, ..> indirect effect, -/- lost interaction, ... state change.
GNRH1 -> 135182672 [GNRHR]/135183113 [GNRHR]
135182672 [GNRHR]/135183113 [GNRHR] -> GNAS; GNA11/135173636 [GNAQ]
GNAS -> ADCY1 group (ADCY1, ADCY2, ADCY3, ADCY5, ADCY7, ADCY8, ADCY9)
ADCY1 group is linked to PRKACB/135174568 [PKA] via 3',5'-Cyclic AMP
PRKACB/135174568 [PKA] -> ATF4 (phosphorylation)
GNA11/135173636 [GNAQ] -> PLCB1/PLCB4/PLCB2
PLCB1/PLCB4/PLCB2 is linked to ITPR1/ITPR2/ITPR3 via D-myo-Inositol 1,4,5-trisphosphate
PLCB1/PLCB4/PLCB2 is linked to PRKCA/PRKCB/PRKCD via Diacylglycerol
ITPR1/ITPR2/ITPR3 is linked to CALM1 group (CALM1, CALML4, CALM2, 135175152 [CALM]) via Calcium cation
CALM1 group -> CAMK2G group (CAMK2G, CAMK2D, CAMK2A, 135174079 [CAMK2])
PRKCA/PRKCB/PRKCD ..> MAP3K1 group (MAP3K1, MAP3K2, MAP3K3, MAP3K4, 135185774 [MAP3K3]); PLA2G4A group (PLA2G4A, PLA2G4F, 135176854 [PLA2G4], 135176867 [PLA2G4], 135176873 [PLA2G4], 135176885 [PLA2G4]); PLD1; SRC; PTK2B
PRKCA/PRKCB/PRKCD -> RAF1 (phosphorylation)
MAP3K1 group -> MAP2K3/MAP2K6 (phosphorylation)
MAP2K3/MAP2K6 -> MAPK11 group (MAPK11, MAPK12, MAPK13, MAPK14) (phosphorylation)
SRC ..> CDC42/135177744 [CDC42]
SRC -> EGFR (phosphorylation)
SRC -> HRAS/KRAS/NRAS (indirect effect)
CDC42/135177744 [CDC42] ..> MAP3K1
MAP3K1 -> MAP2K4/MAP2K7 (phosphorylation)
MAP2K4/MAP2K7 -> MAPK8/MAPK10/MAPK9 (phosphorylation)
MAPK8/MAPK10/MAPK9 -> JUN (phosphorylation)
EGFR -> GRB2
GRB2 -> SOS2/SOS1
SOS2/SOS1 -> HRAS/KRAS/NRAS
HRAS/KRAS/NRAS -> RAF1
RAF1 -> MAP2K1/MAP2K2 (phosphorylation)
MAP2K1/MAP2K2 -> MAPK1 (phosphorylation)
MAPK1 -> EGR1 (phosphorylation)
MMP2 -> HBEGF
HBEGF -> EGFR

## Genes
PLD1 (135186807): phospholipase D1/2 [K01115; EC 3.1.4.4]
MMP2 (135184537): matrix metalloproteinase-2 (gelatinase A) [K01398; EC 3.4.24.24]
135175152: calmodulin [K02183]
CALM1 (135179602): calmodulin [K02183]
CALML4 (135182714): calmodulin [K02183]
CALM2 (135183401): calmodulin [K02183]
PRKCA (135179169): classical protein kinase C alpha type [K02677; EC 2.7.11.13]
HRAS (135185913): GTPase HRas [K02833]
SOS2 (135175121): son of sevenless [K03099]
SOS1 (135176853): son of sevenless [K03099]
135182672: gonadotropin-releasing hormone receptor [K04280]
135183113: gonadotropin-releasing hormone receptor [K04280]
135174568: protein kinase A [K04345; EC 2.7.11.11]
PRKACB (135177621): protein kinase A [K04345; EC 2.7.11.11]
EGFR (135189326): epidermal growth factor receptor [K04361; EC 2.7.10.1]
GRB2 (135179341): growth factor receptor-bound protein 2 [K04364]
RAF1 (135182335): RAF proto-oncogene serine/threonine-protein kinase [K04366; EC 2.7.11.1]
MAP2K1 (135183102): mitogen-activated protein kinase kinase 1 [K04368; EC 2.7.12.2]
MAP2K2 (135192209): mitogen-activated protein kinase kinase 2 [K04369; EC 2.7.12.2]
MAPK1 (135188943): mitogen-activated protein kinase 1/3 [K04371; EC 2.7.11.24]
ATF4 (135181813): cyclic AMP-dependent transcription factor ATF-4 [K04374]
135177744: cell division control protein 42 [K04393]
CDC42 (135190688): cell division control protein 42 [K04393]
MAP3K1 (135193091): mitogen-activated protein kinase kinase kinase 1 [K04416; EC 2.7.11.25]
MAP3K2 (135187158): mitogen-activated protein kinase kinase kinase 2 [K04420; EC 2.7.11.25]
135185774: mitogen-activated protein kinase kinase kinase 3 [K04421; EC 2.7.11.25]
MAP3K3 (135191653): mitogen-activated protein kinase kinase kinase 3 [K04421; EC 2.7.11.25]
MAP3K4 (135183341): mitogen-activated protein kinase kinase kinase 4 [K04428; EC 2.7.11.25]
MAP2K4 (135179403): mitogen-activated protein kinase kinase 4 [K04430; EC 2.7.12.2]
MAP2K7 (135174567): mitogen-activated protein kinase kinase 7 [K04431; EC 2.7.12.2]
MAP2K3 (135180823): mitogen-activated protein kinase kinase 3 [K04432; EC 2.7.12.2]
MAP2K6 (135179688): mitogen-activated protein kinase kinase 6 [K04433; EC 2.7.12.2]
MAPK8 (135176115): mitogen-activated protein kinase 8/9/10 (c-Jun N-terminal kinase) [K04440; EC 2.7.11.24]
MAPK10 (135178601): mitogen-activated protein kinase 8/9/10 (c-Jun N-terminal kinase) [K04440; EC 2.7.11.24]
MAPK9 (135185397): mitogen-activated protein kinase 8/9/10 (c-Jun N-terminal kinase) [K04440; EC 2.7.11.24]
MAPK11 (135174823): p38 MAP kinase [K04441; EC 2.7.11.24]
MAPK12 (135174825): p38 MAP kinase [K04441; EC 2.7.11.24]
MAPK13 (135191506): p38 MAP kinase [K04441; EC 2.7.11.24]
MAPK14 (135191508): p38 MAP kinase [K04441; EC 2.7.11.24]
JUN (135177255): transcription factor AP-1 [K04448]
135174079: calcium/calmodulin-dependent protein kinase (CaM kinase) II [K04515; EC 2.7.11.17]
CAMK2G (135176167): calcium/calmodulin-dependent protein kinase (CaM kinase) II [K04515; EC 2.7.11.17]
CAMK2D (135178702): calcium/calmodulin-dependent protein kinase (CaM kinase) II [K04515; EC 2.7.11.17]
CAMK2A (135185371): calcium/calmodulin-dependent protein kinase (CaM kinase) II [K04515; EC 2.7.11.17]
GNAS (135188489): guanine nucleotide-binding protein G(s) subunit alpha [K04632]
135173636: guanine nucleotide-binding protein G(q) subunit alpha [K04634]
GNA11 (135191997): guanine nucleotide-binding protein subunit alpha-11 [K04635]
CACNA1C (135182038): voltage-dependent calcium channel L type alpha-1C [K04850]
CACNA1D (135182506): voltage-dependent calcium channel L type alpha-1D [K04851]
CACNA1S (135191510): voltage-dependent calcium channel L type alpha-1S [K04857]
ITPR1 (135182276): inositol 1,4,5-triphosphate receptor type 1 [K04958]
ITPR2 (135181628): inositol 1,4,5-triphosphate receptor type 2 [K04959]
ITPR3 (135191504): inositol 1,4,5-triphosphate receptor type 3 [K04960]
FSHB (135186258): follitropin subunit beta [K05250]
GNRH1 (135192505): progonadoliberin-1 isoform X1 [K05252]
SRC (135188113): tyrosine-protein kinase Src [K05704; EC 2.7.10.2]
PLCB1 (135176773): phosphatidylinositol phospholipase C, beta [K05858; EC 3.1.4.11]
PLCB4 (135176775): phosphatidylinositol phospholipase C, beta [K05858; EC 3.1.4.11]
PLCB2 (135186133): phosphatidylinositol phospholipase C, beta [K05858; EC 3.1.4.11]
PTK2B (135177005): focal adhesion kinase 2 [K05871; EC 2.7.10.2]
PRKCD (135182425): novel protein kinase C delta type [K06068; EC 2.7.11.13]
KRAS (135181634): GTPase KRas [K07827]
NRAS (135191551): GTPase NRas [K07828]
ADCY1 (135189387): adenylate cyclase 1 [K08041; EC 4.6.1.1]
ADCY2 (135184962): adenylate cyclase 2 [K08042; EC 4.6.1.1]
ADCY3 (135177016): adenylate cyclase 3 [K08043; EC 4.6.1.1]
ADCY5 (135182654): adenylate cyclase 5 [K08045; EC 4.6.1.1]
ADCY7 (135184510): adenylate cyclase 7 [K08047; EC 4.6.1.1]
ADCY8 (135181270): adenylate cyclase 8 [K08048; EC 4.6.1.1]
ADCY9 (135180713): adenylate cyclase 9 [K08049; EC 4.6.1.1]
CGA (135189198): glycoprotein hormones alpha chain [K08522]
HBEGF (135185053): heparin-binding EGF-like growth factor [K08523]
EGR1 (135185196): early growth response protein 1 [K09203]
135176854: cytosolic phospholipase A2 epsilon-like isoform X1 [K16342; EC 3.1.1.4]
135176867: cytosolic phospholipase A2 epsilon-like [K16342; EC 3.1.1.4]
135176873: cytosolic phospholipase A2 epsilon-like [K16342; EC 3.1.1.4]
135176885: cytosolic phospholipase A2 epsilon-like [K16342; EC 3.1.1.4]
PLA2G4A (135177687): cytosolic phospholipase A2 [K16342; EC 3.1.1.4]
PLA2G4F (135180700): cytosolic phospholipase A2 zeta [K16342; EC 3.1.1.4]
PRKCB (135180685): classical protein kinase C beta type [K19662; EC 2.7.11.13]
